Organism: Trinickia dinghuensis. Proteins placed by automatic annotation (unreviewed entries).

Member: pyrroloquinoline-quinone synthase (EC 1.3.3.11). Genes: pqqC (DWV00_12795, A0A3D8K0U7)
  6-(2-amino-2-carboxyethyl)-7,8-dioxo-1,2,3,4,7,8-hexahydroquinoline-2,4-dicarboxylate + 3 O2 = pyrroloquinoline quinone + 2 H2O2 + 2 H2O + H(+) [RHEA:10692]
Member: PqqA peptide cyclase (EC 1.21.98.4). Genes: pqqE (DWV00_12785, A0A3D8K0R9)
  [PQQ precursor protein] + S-adenosyl-L-methionine = E-Y cross-linked-[PQQ precursor protein] + 5'-deoxyadenosine + L-methionine + H(+) [RHEA:56836]
Other members. Genes: pqqB (DWV00_12800, A0A3D8JYG5), pqqA (DWV00_12805, A0A3D8JZF1), pqqD (DWV00_12790, A0A3D8JZF3)

Pathway: pyrroloquinoline quinone biosynthesis (cofactor biosynthesis) in Trinickia dinghuensis.
